UMP biosynthesis via de novo pathway in Enterococcus aquimarinus

Class: Pyrimidine metabolism. Proteins placed by automatic annotation (unreviewed entries).

Sub-pathway: (S)-dihydroorotate from bicarbonate
Step 1 of 3: carbamoyl-phosphate synthase (glutamine-hydrolyzing) (EC 6.3.5.5); glutaminase (EC 3.5.1.2). Genes: carA (RU93_GL000268, A0A1L8QXV9)
  hydrogencarbonate + L-glutamine + 2 ATP + H2O = carbamoyl phosphate + L-glutamate + 2 ADP + phosphate + 2 H(+) [RHEA:18633]
  L-glutamine + H2O = L-glutamate + NH4(+) [RHEA:15889]
Step 1 of 3: carbamoyl-phosphate synthase (glutamine-hydrolyzing) (EC 6.3.5.5); carbamoyl-phosphate synthase (ammonia) (EC 6.3.4.16). Genes: carB (RU93_GL000269, A0A1L8QXV4)
  hydrogencarbonate + L-glutamine + 2 ATP + H2O = carbamoyl phosphate + L-glutamate + 2 ADP + phosphate + 2 H(+) [RHEA:18633]
  hydrogencarbonate + NH4(+) + 2 ATP = carbamoyl phosphate + 2 ADP + phosphate + 2 H(+) [RHEA:18029]
Step 2 of 3: aspartate carbamoyltransferase (EC 2.1.3.2). Genes: pyrB (RU93_GL000266, A0A1L8QXW9)
  carbamoyl phosphate + L-aspartate = N-carbamoyl-L-aspartate + phosphate + H(+) [RHEA:20013]
Step 3 of 3: dihydroorotase (EC 3.5.2.3). Genes: pyrC (RU93_GL000267, A0A1L8QXV7)
  (S)-dihydroorotate + H2O = N-carbamoyl-L-aspartate + H(+) [RHEA:24296]

Sub-pathway: orotate from (S)-dihydroorotate (NAD(+) route)
Step 1 of 1: dihydroorotate dehydrogenase (NAD(+)) (EC 1.3.1.14). Genes: pyrD (RU93_GL000271, A0A1L8QXX6)
  (S)-dihydroorotate + NAD(+) = orotate + NADH + H(+) [RHEA:13513]
  (S)-dihydroorotate + A = orotate + AH2 [RHEA:18073]

Sub-pathway: UMP from orotate
Step 1 of 2: orotate phosphoribosyltransferase (EC 2.4.2.10). Genes: pyrE (RU93_GL000273, A0A1L8QXW1)
  orotidine 5'-phosphate + diphosphate = orotate + 5-phospho-alpha-D-ribose 1-diphosphate [RHEA:10380]
Step 2 of 2: orotidine-5'-phosphate decarboxylase (EC 4.1.1.23). Genes: pyrF (RU93_GL000272, A0A1L8QXW7)
  orotidine 5'-phosphate + H(+) = UMP + CO2 [RHEA:11596]

Not placed at a step:
Other members. Genes: pyrK (RU93_GL000270, A0A1L8QXX3)
